N(7)-methylguanine-tRNA biosynthesis in Mycolicibacterium grossiae

Class: tRNA modification. Proteins placed by automatic annotation (unreviewed entries).

Member: tRNA (guanine(46)-N(7))-methyltransferase (EC 2.1.1.33). Genes: trmB (BEL07_27350, A0A1E8PWZ3)
  guanosine(46) in tRNA + S-adenosyl-L-methionine = N(7)-methylguanosine(46) in tRNA + S-adenosyl-L-homocysteine [RHEA:42708]
